Isopentenyl diphosphate biosynthesis via DXP pathway in Glycine soja

Class: Isoprenoid biosynthesis. Proteins placed by automatic annotation (unreviewed entries).

Sub-pathway: isopentenyl diphosphate from 1-deoxy-D-xylulose 5-phosphate
Step 1 of 6: 1-deoxy-D-xylulose-5-phosphate reductoisomerase (EC 1.1.1.267). Genes: D0Y65_045306 (A0A445G479), D0Y65_043118 (A0A445GGA3), D0Y65_011199 (A0A445KIU2)
  2-C-methyl-D-erythritol 4-phosphate + NADP(+) = 1-deoxy-D-xylulose 5-phosphate + NADPH + H(+) [RHEA:13717]
Step 4 of 6: 2-C-methyl-D-erythritol 2,4-cyclodiphosphate synthase (EC 4.6.1.12). Genes: D0Y65_028739 (A0A445HVY1)
  4-CDP-2-C-methyl-D-erythritol 2-phosphate = 2-C-methyl-D-erythritol 2,4-cyclic diphosphate + CMP [RHEA:23864]
